Organism: Citrus clementina
Source: MapMan bin assignment (PLAZA 5.0)

Genes assigned to this bin (1):
- LOC18053817 (nucleoid-associated protein At2g24020, chloroplastic)

MapMan bin: Protein translocation > chloroplast > thylakoid membrane SRP insertion system > stromal sorting factor (STIC2)
Identifier: 23.1.7.2
Parent bin: Protein translocation > chloroplast > thylakoid membrane SRP insertion system
